FAD biosynthesis in Sarcophilus harrisii

Class: Cofactor biosynthesis. Proteins placed by automatic annotation (unreviewed entries).

Sub-pathway: FAD from FMN
Step 1 of 1: FAD synthase (EC 2.7.7.2). Genes: FLAD1 (A0A7N4NGG8)
  FMN + ATP + H(+) = FAD + diphosphate [RHEA:17237]
